A KEGG organism pathway
Organism: Brevundimonas pondensis (Prokaryotes > Bacteria > Alphaproteobacteria > Brevundimonas)
Genes are placed on KEGG's reference pathway by orthology. The organism may not use every step.

Reactions:
  1-Acyl-sn-glycerol 3-phosphate => Phosphatidate. Phosphatidate + CoA <=> 1-Acyl-sn-glycerol 3-phosphate + Acyl-CoA (R02241, EC 2.3.1.51). Catalysed by 1-acyl-sn-glycerol-3-phosphate acyltransferase: IFE19_00865, IFE19_07950.
  UDP-glucose => UDP-6-sulfoquinovose. UDP-glucose + Sulfite <=> UDP-6-sulfoquinovose + H2O (R05775, EC 3.13.1.1). Catalysed by UDP-sulfoquinovose synthase: IFE19_17370.
  Glycerol => sn-Glycerol 3-phosphate. ATP + Glycerol <=> ADP + sn-Glycerol 3-phosphate (R00847, EC 2.7.1.30). Catalysed by glycerol kinase: glpK (IFE19_16205).
  Acyl phosphate + sn-Glycerol 3-phosphate => 1-Acyl-sn-glycerol 3-phosphate. Acyl phosphate + sn-Glycerol 3-phosphate <=> 1-Acyl-sn-glycerol 3-phosphate + Orthophosphate (R12241, EC 2.3.1.275). Catalysed by acyl phosphate:glycerol-3-phosphate acyltransferase: plsY (IFE19_07985).
  1,2-Diacyl-sn-glycerol => 1,2-Diacyl-3-alpha-D-glucosyl-sn-glycerol. UDP-glucose + 1,2-Diacyl-sn-glycerol <=> UDP + 1,2-Diacyl-3-alpha-D-glucosyl-sn-glycerol (R10850, EC 2.4.1.337). Catalysed by 1,2-diacylglycerol 3-alpha-glucosyltransferase/glucuronosyltransferase: IFE19_14480.
  D-Glyceraldehyde <=> D-Glycerate. D-Glyceraldehyde + NAD+ + H2O <=> D-Glycerate + NADH + H+ (R01752, EC 1.2.1.3). Catalysed by aldehyde dehydrogenase (NAD+): IFE19_04740.
  D-Glycerate => 3-Phospho-D-glycerate. ATP + D-Glycerate <=> ADP + 3-Phospho-D-glycerate (R01514, EC 2.7.1.31). Catalysed by D-glycerate 3-kinase: IFE19_16900.
  Glycerol <=> D-Glyceraldehyde. Glycerol + NADP+ <=> D-Glyceraldehyde + NADPH + H+ (R01041, EC 1.1.1.2). Catalysed by alcohol dehydrogenase (NADP+): IFE19_04165.
  Acyl-[acyl-carrier protein] => Acyl phosphate. Acyl-[acyl-carrier protein] + Orthophosphate <=> Acyl phosphate + Acyl-carrier protein (R12240, EC 2.3.1.274). Catalysed by phosphate acyltransferase: plsX (IFE19_10185).

Name of this pathway: Glycerolipid metabolism - Brevundimonas pondensis
KEGG pathway bpon00561
Class: Metabolism > Lipid metabolism
